One subsystem of EMBL GEMs Niabella aurantiaca DSM 17617, a genome-scale metabolic model of Niabella aurantiaca DSM 17617: 5 reactions and 11 genes.
The model file names no subsystems; reactions are grouped by the subsystem or pathway that their identifiers have in BiGG, VMH, KEGG or MetaCyc, so a group may be only a fragment of its pathway.

1. Glycerol-3-phosphate dehydrogenase (FAD), EC 1.1.99.5
   FAD + Glycerol 3-phosphate -> Dihydroxyacetone phosphate + FADH2  (cytosol)
   Genes: WP_018628403.1

2. Isobutyryl-CoA mutase, EC 5.4.99.13
   Butanoyl-CoA <-> Isobutyryl-CoA  (cytosol)
   Genes: WP_018627205.1 and WP_018628890.1

3. Inositol 2-dehydrogenase, EC 1.1.1.18
   Myo-Inositol + NAD+ -> H+ + NADH + 2-Inosose  (cytosol)
   Genes: WP_018628718.1 or WP_040680526.1 or WP_083927705.1

4. 3-oxoacid CoA-transferase (Succinyl-CoA: acetoacetate), EC 2.8.3.5
   Acetoacetate + Succinyl-CoA -> Acetoacetyl-CoA + Succinate  (cytosol)
   Genes: WP_018630134.1 or WP_018630135.1 or (WP_018630134.1 and WP_018630135.1)

5. Fumarate reductase / succinate dehydrogenase (irreversible) (periplasmic, membrane potential dissipating)
   Menaquinone 8 [cytosol] + Succinate [cytosol] + 2 H+ [periplasm] -> Fumarate [cytosol] + 2 H+ [cytosol] + Menaquinol 8 [cytosol]
   Genes: WP_018628180.1 and WP_018628182.1 and WP_018628183.1

Genes: WP_018628180.1, WP_018628182.1, WP_018628183.1, WP_018628403.1, WP_018627205.1, WP_018628890.1, WP_018628718.1, WP_040680526.1, WP_083927705.1, WP_018630134.1, WP_018630135.1

Subsystem: Central Metabolism